Organism: Cryobacterium tagatosivorans. Proteins placed by automatic annotation (unreviewed entries).

Sub-pathway: dimethylallyl diphosphate from (2E)-4-hydroxy-3-methylbutenyl diphosphate
Step 1 of 1: 4-hydroxy-3-methylbut-2-enyl diphosphate reductase (EC 1.17.7.4). Genes: ispH (E3O23_09630, A0A4R8UDN6)
  isopentenyl diphosphate + 2 oxidized [2Fe-2S]-[ferredoxin] + H2O = (2E)-4-hydroxy-3-methylbut-2-enyl diphosphate + 2 reduced [2Fe-2S]-[ferredoxin] + 2 H(+) [RHEA:24488]
  dimethylallyl diphosphate + 2 oxidized [2Fe-2S]-[ferredoxin] + H2O = (2E)-4-hydroxy-3-methylbut-2-enyl diphosphate + 2 reduced [2Fe-2S]-[ferredoxin] + 2 H(+) [RHEA:24825]

Sub-pathway: dimethylallyl diphosphate from isopentenyl diphosphate
Step 1 of 1: isopentenyl-diphosphate Delta-isomerase (EC 5.3.3.2). Genes: idi (E3O23_07635, A0A4R8UFZ4)
  isopentenyl diphosphate = dimethylallyl diphosphate [RHEA:23284]

Pathway: dimethylallyl diphosphate biosynthesis (isoprenoid biosynthesis) in Cryobacterium tagatosivorans.
